Organism: Ricinus communis
Source: PlantRegMap
Method: promoter scan with the factor's binding motif, no further support

Genes with the motif in their promoter (108):
27467.t000002, 27645.t000003, 27755.t000005, 27859.t000003, 28094.t000002, 28095.t000005, 28166.t000006, 28565.t000012, 28657.t000003, 28694.t000004, 28725.t000003, 28748.t000011, 28748.t000012, 29118.t000003, 29578.t000004, 29580.t000004, 29586.t000022, 29589.t000051, 29597.t000007, 29625.t000014, 29631.t000035, 29680.t000081, 29703.t000036, 29736.t000074, 29738.t000041,
29742.t000082, 29745.t000001, 29758.t000025, 29763.t000006, 29785.t000042, 29790.t000045, 29801.t000125, 29811.t000006, 29827.t000107, 29842.t000054, 29844.t000194, 29848.t000150, 29848.t000191, 29851.t000120, 29864.t000074, 29869.t000014, 29900.t000001, 29904.t000123, 29908.t000145, 29912.t000045, 29912.t000165, 29917.t000001, 29929.t000100, 29929.t000163, 29949.t000008,
29970.t000007, 29981.t000021, 30008.t000021, 30051.t000010, 30060.t000002, 30068.t000086, 30072.t000041, 30072.t000042, 30073.t000006, 30076.t000128, 30076.t000222, 30078.t000076, 30099.t000110, 30101.t000019, 30113.t000006, 30120.t000019, 30128.t000023, 30128.t000249, 30131.t000320, 30131.t000409, 30143.t000036, 30143.t000047, 30146.t000117, 30146.t000141, 30146.t000204,
30147.t000272, 30147.t000672, 30147.t000758, 30162.t000042, 30169.t000056, 30169.t000132, 30169.t000133, 30169.t000394, 30170.t000222, 30170.t000464, 30170.t000529, 30170.t000569, 30174.t000077, 30174.t000369, 30174.t000390, 30178.t000005, 30184.t000015, 30186.t000001, 30190.t000200, 30190.t000420, 30193.t000016, 30206.t000006, 30226.t000019, 32892.t000002, 34128.t000001,
38489.t000001, 39680.t000001, 40979.t000001, 41909.t000001, 42681.t000001, 58722.t000001, 59152.t000001, 59152.t000002

Regulon: 29807.t000004 targets
